Vesicle trafficking > post-Golgi trafficking > clathrin coated vesicle (CCV) machinery > AP-5 cargo adaptor complex
Cucumis sativus L., MapMan bin assignment (PLAZA 5.0)

Identifier: 22.3.1.6
Parent bin: Vesicle trafficking > post-Golgi trafficking > clathrin coated vesicle (CCV) machinery
Child terms with annotated genes: Vesicle trafficking > post-Golgi trafficking > clathrin coated vesicle (CCV) machinery > AP-5 cargo adaptor complex > large subunit zeta (AP5Z) (1); Vesicle trafficking > post-Golgi trafficking > clathrin coated vesicle (CCV) machinery > AP-5 cargo adaptor complex > large subunit beta (AP5B) (1); Vesicle trafficking > post-Golgi trafficking > clathrin coated vesicle (CCV) machinery > AP-5 cargo adaptor complex > medium subunit mu (AP5M) (1)

Vesicle trafficking > post-Golgi trafficking > clathrin coated vesicle (CCV) machinery > AP-5 cargo adaptor complex > large subunit zeta (AP5Z) (1):
CsaV3_1G044730

Vesicle trafficking > post-Golgi trafficking > clathrin coated vesicle (CCV) machinery > AP-5 cargo adaptor complex > large subunit beta (AP5B) (1):
CsaV3_5G017560

Vesicle trafficking > post-Golgi trafficking > clathrin coated vesicle (CCV) machinery > AP-5 cargo adaptor complex > medium subunit mu (AP5M) (1):
- CsaV3_6G005500
